A KEGG organism pathway
Organism: Eutypa lata (Eukaryotes > Fungi > Ascomycetes > Sordariomycetes)
Projected from a reference pathway through KEGG orthologs, so not all of it need apply to this organism.
Only part of this genome's gene assignments is listed here.

[Reaction sequence 1]
1. sn-Glycerol 3-phosphate => 1-Acyl-sn-glycerol 3-phosphate. sn-Glycerol 3-phosphate + Acyl-CoA <=> 1-Acyl-sn-glycerol 3-phosphate + CoA (R00851, EC 2.3.1.15). Catalysed by glycerol-3-phosphate O-acyltransferase / dihydroxyacetone phosphate acyltransferase: UCREL1_3010.
2. 1-Acyl-sn-glycerol 3-phosphate => Phosphatidate. Phosphatidate + CoA <=> 1-Acyl-sn-glycerol 3-phosphate + Acyl-CoA (R02241, EC 2.3.1.51). Catalysed by lysophosphatidate acyltransferase: UCREL1_3545; lysophospholipid acyltransferase: UCREL1_4905; TAG lipase / steryl ester hydrolase / phospholipase A2 / LPA acyltransferase: UCREL1_10929; 1-acylglycerol-3-phosphate O-acyltransferase: UCREL1_10247.
3. Phosphatidate => 1,2-Diacyl-sn-glycerol. Phosphatidate + H2O <=> 1,2-Diacyl-sn-glycerol + Orthophosphate (R02239, EC 3.1.3.4). Catalysed by phosphatidate phosphatase LPIN: UCREL1_10222; diacylglycerol diphosphate phosphatase / phosphatidate phosphatase: UCREL1_2215.
4. 1,2-Diacyl-sn-glycerol => Triacylglycerol. Triacylglycerol + CoA <=> 1,2-Diacyl-sn-glycerol + Acyl-CoA (R02251, EC 2.3.1.20). Catalysed by diacylglycerol O-acyltransferase 1: UCREL1_6688.

[Reaction sequence 2]
1. Triacylglycerol => 1,2-Diacyl-sn-glycerol. Triacylglycerol + H2O <=> 1,2-Diacyl-sn-glycerol + Fatty acid (R02250, EC 3.1.1.3). Catalysed by TAG lipase / steryl ester hydrolase / phospholipase A2 / LPA acyltransferase: UCREL1_10929; TAG lipase / lysophosphatidylethanolamine acyltransferase: UCREL1_3689.
2. 1,2-Diacyl-sn-glycerol => 1-Acylglycerol. 1,2-Diacyl-sn-glycerol + H2O <=> 1-Acylglycerol + Fatty acid (R02687, EC 3.1.1.3). Catalysed by TAG lipase / steryl ester hydrolase / phospholipase A2 / LPA acyltransferase: UCREL1_10929; TAG lipase / lysophosphatidylethanolamine acyltransferase: UCREL1_3689.
3. 1-Acylglycerol => Glycerol. 1-Acylglycerol + H2O <=> Glycerol + Fatty acid (R01351, EC 3.1.1.23). Catalysed by acylglycerol lipase: UCREL1_5570.

[Further reactions]
- sn-Glycerol 3-phosphate => Glycerol. sn-Glycerol 3-phosphate + H2O <=> Glycerol + Orthophosphate (R00841, EC 3.1.3.21). Catalysed by glycerol-1-phosphatase: UCREL1_9.
- Glycerol => sn-Glycerol 3-phosphate. ATP + Glycerol <=> ADP + sn-Glycerol 3-phosphate (R00847, EC 2.7.1.30). Catalysed by glycerol kinase: UCREL1_1012.
- Digalactosyl-diacylglycerol => 1,2-Diacyl-3-beta-D-galactosyl-sn-glycerol. Digalactosyl-diacylglycerol + H2O <=> 1,2-Diacyl-3-beta-D-galactosyl-sn-glycerol + D-Galactose (R04470, EC 3.2.1.22). Catalysed by alpha-galactosidase: UCREL1_11714, UCREL1_2616, UCREL1_2743, UCREL1_3832, UCREL1_5451.
- 1,2-Diacyl-sn-glycerol => Triacylglycerol. Phospholipid + 1,2-Diacyl-sn-glycerol <=> Lysophospholipid + Triacylglycerol (R05333, EC 2.3.1.158). Catalysed by phospholipid:diacylglycerol acyltransferase: UCREL1_3852.
- Glycerone => Glycerone phosphate. ATP + Glycerone <=> ADP + Glycerone phosphate (R01011, EC 2.7.1.29). Catalysed by triose/dihydroxyacetone kinase / FAD-AMP lyase (cyclizing): UCREL1_5454, UCREL1_9085.
- D-Glyceraldehyde <=> D-Glycerate. D-Glyceraldehyde + NAD+ + H2O <=> D-Glycerate + NADH + H+ (R01752, EC 1.2.1.3). Catalysed by aldehyde dehydrogenase (NAD+): UCREL1_10039, UCREL1_10809, UCREL1_1222, UCREL1_1407, UCREL1_1700, UCREL1_4526, UCREL1_4791, UCREL1_8113.
- D-Glycerate => 3-Phospho-D-glycerate. ATP + D-Glycerate <=> ADP + 3-Phospho-D-glycerate (R01514, EC 2.7.1.31). Catalysed by D-glycerate 3-kinase: UCREL1_10960.
- D-Glycerate => 2-Phospho-D-glycerate. D-Glycerate + ATP <=> 2-Phospho-D-glycerate + ADP (R08572, EC 2.7.1.165). Catalysed by glycerate 2-kinase: UCREL1_11204.
- Glycerol <=> Glycerone. Glycerol + NADP+ <=> Glycerone + NADPH + H+ (R01039, EC 1.1.1.156). Catalysed by glycerol 2-dehydrogenase (NADP+): UCREL1_10814, UCREL1_7738.
- Glycerol <=> D-Glyceraldehyde. Glycerol + NADP+ <=> D-Glyceraldehyde + NADPH + H+ (R01041, EC 1.1.1.2). Catalysed by alcohol dehydrogenase (NADP+): UCREL1_10379, UCREL1_1649, UCREL1_2268, UCREL1_3804, UCREL1_4311, UCREL1_5217, UCREL1_5505, UCREL1_9851.

Name of this pathway: Glycerolipid metabolism - Eutypa lata
KEGG pathway ela00561
Class: Metabolism > Lipid metabolism

[Modules complete in this genome]
- Acylglycerol degradation (M00098)
- Triacylglycerol biosynthesis (M00089)
